# Exopolysaccharide biosynthesis - Chryseobacterium nepalense
KEGG pathway cnp00543
Organism: Chryseobacterium nepalense (Prokaryotes > Bacteria > Bacteroidota > Chryseobacterium)
Derived from the reference map by orthology, which does not show that the pathway is active here.
Class: Metabolism > Glycan biosynthesis and metabolism

[Genes]
  M0D58_00960: undecaprenyl/decaprenyl-phosphate alpha-N-acetylglucosaminyl 1-phosphate transferase [K02851; EC 2.7.8.33, 2.7.8.35]
  M0D58_09620: undecaprenyl/decaprenyl-phosphate alpha-N-acetylglucosaminyl 1-phosphate transferase [K02851; EC 2.7.8.33, 2.7.8.35]
  M0D58_12665: serine acetyltransferase [K00640; EC 2.3.1.30]
